suberin monomers biosynthesis

Organism: Arabidopsis halleri
Source: AhalleriCyc enzyme list, placed on PMN pathways by enzyme name (computationally predicted pathway/genome database)

Identifier: PWY-1121
Pathway class: Metabolic Clusters; Plant Cell Structures
Linked pathways: docosanoyl-CoA -> very long chain fatty acid biosynthesis II; palmitoyl-CoA -> palmitate biosynthesis II (bacteria and plants); oleoyl-CoA -> oleate biosynthesis I (plants); L-phenylalanine -> L-phenylalanine biosynthesis II
Evidence in the reference record: experimental
References: PMID 19525321

Summary (from the reference record of this pathway):
Suberin is a polymeric plant cell wall constituent mainly found in the epidermal tissues of underground plant parts. Suberin consists of two domains, a polyaromatic and a polyaliphatic domain. The polyaromatics are predominately located within the primary cell wall, and the polyaliphatics are located between the primary cell wall and the plasmalemma. The two domains are supposed to be cross-linked. The exact qualitative and quantitative composition of suberin monomers varies in different species. The major monomers found in the potato tuber polyaliphatics are ω-hydroxyacids (mainly 18-hydroxyoleate) and α,ω-diacids (mainly octadecenedioate). The monomers of the polyaromatics are hydroxycinnamic acids and derivatives. N-feruloyltyramine is a major aromatic monomer found in suberized potato tubers. In addition to the aromatics and aliphatics components, glycerol has been reported a major suberin component in potato. The role of glycerol is proposed to interlink aliphatic monomers, and possibly also to link polyaliphatics to polyaromatics, during suberin polymer assembly. The polymerization step of aromatic monomers has been shown to involve a peroxidase reaction. Note that the biosynthesis of suberin aliphatic monomers shares the same upstream reactions with cutin biosynthesis, and the biosynthesis of aromatics shares the same upstream reactions with lignin biosynthesis. Although both suberin and cutin contain aliphatic monomers, suberin differs from cutin by the chain length of aliphatic monomers, which can range from C16 to C32. The pathway depicted here represents the biosynthesis of the major suberin monomers, namely 18-hydroxyoleate, octadecenedioate, and N-feruloyltyramine, characterized in potato, as well as very long chain aliphatic monomers found in many plants.

Reaction steps:
1. L-phenylalanine => trans-cinnamate + ammonium (EC 4.3.1.25, 4.3.1.24; PHENYLALANINE-AMMONIA-LYASE-RXN)
   enzyme: phenylalanine ammonia-lyase, encoded by Ah4G23920, Ah3G11290, Ah5G23180
2. H+ + trans-cinnamate + dioxygen + NADPH => H2O + NADP+ + 4-coumarate (EC 1.14.13.11; TRANS-CINNAMATE-4-MONOOXYGENASE-RXN)
   enzyme: cinnamate 4-hydroxylase, encoded by Ah4G15480
3. H+ + 4-coumarate + NADPH + dioxygen => trans-caffeate + H2O + NADP+ (EC 1.14.14.96; RXN-1103)
   enzyme: 4-coumarte,NADPH:oxygen oxidoreductase (3-hydroxylating), encoded by Ah4G29030
4. trans-caffeate + coenzyme A + ATP => (E)-caffeoyl-CoA + AMP + diphosphate (EC 6.2.1.12; RXN-1126)
   no enzyme is linked to this step in the database
5. S-adenosyl-L-methionine + (E)-caffeoyl-CoA => H+ + feruloyl-CoA + S-adenosyl-L-homocysteine (EC 2.1.1.104; CAFFEOYL-COA-O-METHYLTRANSFERASE-RXN)
   enzyme: caffeoyl-CoA O-methyltransferase, encoded by Ah2G18080, Ah2G18090, Ah7G05090, Ah7G14840, Ah1G30530, Ah5G34010, Ah5G34020
6. S-adenosyl-L-methionine + trans-caffeate => H+ + ferulate + S-adenosyl-L-homocysteine (EC 2.1.1.68; RXN-1104)
   enzyme: caffeate O-methyltransferase, encoded by Ah7G12910, Ah7G13060, Ah7G14840, Ah1G38300, Ah1G50740, Ah8G19350, Ah8G19360
   follows step 3
7. ferulate + ATP + coenzyme A => feruloyl-CoA + AMP + diphosphate (EC 6.2.1.34; 6.2.1.34-RXN)
   no enzyme is linked to this step in the database
8. feruloyl-CoA + tyramine => H+ + N-feruloyltyramine + coenzyme A (EC 2.3.1.110; TYRAMINE-N-FERULOYLTRANSFERASE-RXN)
   no enzyme is linked to this step in the database
   follows step 5
9. oleoyl-CoA + H2O => H+ + oleate + coenzyme A (EC 3.1.2.2; RXN-9666)
   no enzyme is linked to this step in the database
10. oleate + dioxygen + a reduced [NADPH-hemoprotein reductase] => 18-hydroxyoleate + an oxidized [NADPH-hemoprotein reductase] + H2O (EC 1.14.14.80; RXN-16400)
   no enzyme is linked to this step in the database
11. 18-hydroxyoleate + NADP+ => 18-oxo-oleate + NADPH + H+ (EC 1.1.1; RXN-16416)
   enzyme: 18-hydroxyoleate dehydrogenase, encoded by Ah1G14090, Ah2G24070, Ah8G16160, Ah5G26650, Ah8G16180
12. 18-oxo-oleate + NADP+ + H2O => α,ω-9Z-octadecenedioate + NADPH + 2 H+ (EC 1.2.1; RXN-16417)
   no enzyme is linked to this step in the database
13. α,ω-9Z-octadecenedioate + coenzyme A + ATP => ω-carboxy-(9Z)-octadec-9-enoyl-CoA + diphosphate + AMP (EC 6.2.1.3; RXN-16418)
   no enzyme is linked to this step in the database
14. palmitoyl-CoA + H2O => H+ + palmitate + coenzyme A (EC 3.1.2.2; PALMITOYL-COA-HYDROLASE-RXN)
   enzyme: palmitoyl-CoA thioesterase, encoded by Ah6G34990, Ah6G44150, Ah1G00320, Ah4G15790, Ah8G10820
15. palmitate + dioxygen + a reduced [NADPH-hemoprotein reductase] => 16-hydroxypalmitate + an oxidized [NADPH-hemoprotein reductase] + H2O (EC 1.14.14.80; RXN-16398)
   no enzyme is linked to this step in the database
16. 16-hydroxypalmitate + coenzyme A + ATP => 16-hydroxypalmitoyl-CoA + diphosphate + AMP (EC 6.2.1.3; RXN-16389)
   no enzyme is linked to this step in the database
17. docosanoyl-CoA + NADPH + dioxygen + H+ => 22-hydroxy-docosanoyl-CoA + NADP+ + H2O (EC 1.14.13; RXN-12155)
   no enzyme is linked to this step in the database
18. 22-hydroxy-docosanoyl-CoA + NADP+ => 22-oxo-docosanoyl-CoA + NADPH + H+ (EC 1.1.1; RXN-12156)
   no enzyme is linked to this step in the database
19. 22-oxo-docosanoyl-CoA + NADP+ + H2O => 22-carboxy-docosanoyl-CoA + NADPH + 2 H+ (EC 1.2.1; RXN-12157)
   no enzyme is linked to this step in the database

Genes (28): Ah4G23920, Ah3G11290, Ah5G23180, Ah4G15480, Ah4G29030, Ah2G18080, Ah2G18090, Ah7G05090, Ah7G14840, Ah1G30530, Ah5G34010, Ah5G34020, Ah7G12910, Ah7G13060, Ah1G38300, Ah1G50740, Ah8G19350, Ah8G19360, Ah1G14090, Ah2G24070, Ah8G16160, Ah5G26650, Ah8G16180, Ah6G34990, Ah6G44150, Ah1G00320, Ah4G15790, Ah8G10820
